# Cysteine Biosynthesis (SMP0397951)

Organism: Escherichia coli 536
Category: Metabolite Pathway / Metabolic

## Summary
The pathway of cysteine biosynthesis is a two-step conversion starting from L-serine and yielding L-cysteine. L-serine biosynthesis is shown for context. L-cysteine can also be synthesized from sulfate derivatives. The process through L-serine involves a serine acetyltransferase that produces a O-acetylserine which reacts together with hydrogen sulfide through a cysteine synthase complex in order to produce L-cysteine and acetic acid. Hydrogen sulfide is produced from a sulfate. Sulfate reacts with sulfate adenylyltransferase to produce adenosine phosphosulfate. This compound in turn is phosphorylated through a adenylyl-sulfate kinase into a phosphoadenosine phosphosulfate which in turn reacts with a phosphoadenosine phosphosulfate reductase to produce a sulfite. The sulfite reacts with a sulfite reductase to produce the hydrogen sulfide. This pathway shows the second step of cysteine biosynthesis (at genetic level). Both cysteine synthase isozymes undergo the positive control by the cysteine-responsive transcription factor CysB. Only cysteine synthase A (CysK) forms a complex with serine acetyltransferase and it is the only cysteine synthase that is required for cell viability with cysteine-free medium. Cysteine synthases may also work as the sulfur scavenging systemfor sulfur starvation by taking sulfur off of L-cysteine.

## Proteins
sulfate:H+ symporter; D-3-phosphoglycerate dehydrogenase; Phosphoserine aminotransferase; Phosphoserine phosphatase; Serine acetyltransferase; Cysteine synthase B; Cysteine synthase A; Sulfite reductase [NADPH] flavoprotein alpha-component; Sulfite reductase [NADPH] hemoprotein beta-component; Adenylyl-sulfate kinase; Sulfate adenylyltransferase subunit 2; Sulfate adenylyltransferase subunit 1; Phosphoadenosine phosphosulfate reductase

## Genes in the diagram
cysZ, serA, serC, serB, cysE, cysM, cysK, cysJ, cysI, cysC, cysD, cysN, cysH

## Compounds and other labels in the diagram
3-Phosphoglyceric acid; Acetic acid; Acetyl-CoA; Adenosine 3',5'-diphosphate; Adenosine diphosphate; Adenosine phosphosulfate; Adenosine triphosphate; Coenzyme A; Cysteine-S-sulfate; DL-O-Phosphoserine; Hydrogen Ion; Hydrogen sulfide; L-Cysteine; L-Glutamic acid; L-Serine; NAD; NADH; NADP; NADPH; O-Acetylserine; oxidized thioredoxin ; Oxoglutaric acid; Phosphate; Phosphoadenosine phosphosulfate; Phosphohydroxypyruvic acid; Pyridoxal 5'-phosphate; Pyrophosphate; reduced thioredoxin; Sulfate; Sulfite; Thiosulfate; Water

## Reactions among these elements
1. DL-O-Phosphoserine + Water => Phosphate + L-Serine; catalyst: phosphoserine phosphatase
2. L-Serine + Acetyl-CoA => Coenzyme A + O-Acetylserine; catalyst: serine acetyltransferase, Serine acetyltransferase
3. O-Acetylserine + Thiosulfate => Cysteine-S-sulfate + Acetic acid; catalyst: cysteine synthase B
4. Hydrogen sulfide + O-Acetylserine <=> L-Cysteine + Acetic acid + Hydrogen Ion; catalyst: cysteine synthase B
5. Adenosine triphosphate + Adenosine phosphosulfate => Adenosine diphosphate + Phosphoadenosine phosphosulfate; catalyst: Adenylyl-sulfate kinase
6. 3-Phosphoglyceric acid + NAD <=> Phosphohydroxypyruvic acid + NADH; catalyst: D-3-phosphoglycerate dehydrogenase

## References
PMID 3017965, PMID 9278503, PMID 16738553, PMID 3518706, PMID 8706854, PMID 8905232, PMID 2997734, PMID 7610040, PMID 3309158, PMID 2108679, PMID 8041620, PMID 2188958, PMID 9205837, PMID 3062311, PMID 3290198, PMID 2550423, PMID 2670946, PMID 1316900